UDP-alpha-D-glucuronate biosynthesis in Novosphingobium sediminis

Class: Nucleotide-sugar biosynthesis. Proteins placed by automatic annotation (unreviewed entries).

Sub-pathway: UDP-alpha-D-glucuronate from UDP-alpha-D-glucose
Step 1 of 1: UDP-glucose 6-dehydrogenase (EC 1.1.1.22). Genes: ugdH (NSE01_14570, A0A512AIU2)
  UDP-alpha-D-glucose + 2 NAD(+) + H2O = UDP-alpha-D-glucuronate + 2 NADH + 3 H(+) [RHEA:23596]
